Organism: Salvia hispanica

Inferred computationally, by protein orthology, from the curated rice pathway; names of forms and residue numbers follow that pathway's proteins.

Steps (the source gives no order; links and order are inferred where one step's product is used by another):

(1) Localization of GRF4
Equation: g19463 [cytosol] => g19463 [nucleoplasm]
Next: step 2

(2) GRF4 and GIF1 (Transcription factor:coactivator) complex formation
Equation: g19463 + Homologues of GIF1 => GRF4:GIF1
Compartment: nucleoplasm
Where:
  Homologues of GIF1 = any of g5623, g40679
  GRF4:GIF1 = complex of g19463, Homologues of GIF1

(3) Localization of SPL14
Equation: Homologues of IPA1 (SPL14) [cytosol] => Homologues of IPA1 (SPL14) [nucleoplasm]
Where:
  Homologues of IPA1 (SPL14) = any of g45106, g19639, g40289

(4) Localization of GRF6
Equation: g26007 [cytosol] => g26007 [nucleoplasm]

Participating genes (sub-pathways included) (72): g10604, g10629, g10787, g11426, g11521, g12470, g12693, g14405, g14408, g14552, g14568, g16483, g17642, g17671, g18551, g19434, g19451, g19463, g19639, g21379, g21550, g21881, g22664, g23091, g24933, g26007, g26045, g26900, g27433, g28642, g29586, g32064, g32788, g33673, g34549, g34731, g35706, g35772, g35821, g37227, g38399, g38576, g38821, g39132, g39991, g40004, g40289, g40632, g40679, g40839, g41439, g41742, g41834, g42653, g43549, g44167, g44637, g45106, g46803, g46810, g47550, g48241, g5560, g5623, g5772, g5992, g6808, g6962, g7401, g7985, g8446, g9619

These steps make up the pathway: Regulation of seed size
Plant Reactome R-SHI-9035605

Parent pathway: Seed development
Sub-pathways:
- Brassinosteroid signaling
- Auxin signalling